Chromatin organisation > nucleosome remodeling > other chromatin remodeling activities > Rad54-like group > chromatin remodeling factor (RAD54)
Davidia involucrata, MapMan bin assignment (PLAZA 5.0)

Identifier: 12.4.8.1.1
Parent bin: Chromatin organisation > nucleosome remodeling > other chromatin remodeling activities > Rad54-like group

Genes assigned to this bin (1):
- Dinv23617
